One subsystem of EMBL GEMs Carnobacterium viridans MPL 11, a genome-scale metabolic model of Carnobacterium viridans MPL 11: 4 reactions and 5 genes.
The model file names no subsystems; reactions are grouped by the subsystem or pathway that their identifiers have in BiGG, VMH, KEGG or MetaCyc, so a group may be only a fragment of its pathway.

1. Alanine racemase, EC 5.1.1.1
   L-Alanine <=> D-Alanine  (cytosol)
   Genes: WP_089977695.1

2. L-asparaginase, EC 3.5.1.38
   L-Asparagine + H2O => L-Aspartate + Ammonium  (cytosol)
   Genes: WP_089976290.1

3. Asparagine synthase (glutamine-hydrolysing), EC 6.3.5.4
   L-Aspartate + ATP + L-Glutamine + H2O => AMP + L-Asparagine + L-Glutamate + H+ + Diphosphate  (cytosol)
   Genes: WP_035020692.1 or WP_089975698.1

4. L-aspartase, EC 4.3.1.1
   L-Aspartate => Fumarate + Ammonium  (cytosol)
   Genes: WP_089977724.1

Genes: WP_089977695.1, WP_089976290.1, WP_035020692.1, WP_089975698.1, WP_089977724.1

Subsystem: Alanine and Aspartate Metabolism